Pathway: Vitamin B6 metabolism - Aquicella lusitana
KEGG pathway alg00750
Organism: Aquicella lusitana (Prokaryotes > Bacteria > other Gammaproteobacteria > Aquicella)
Projected from a reference pathway through KEGG orthologs, so not all of it need apply to this organism.
Class: Metabolism > Metabolism of cofactors and vitamins

## Pyridoxal phosphate biosynthesis, erythrose-4P => pyridoxal-P (module M00124, partly present)
Step 1: D-Erythrose 4-phosphate <=> 4-Phospho-D-erythronate. Reaction R01825. No gene is listed for this step.
Step 2: 4-Phospho-D-erythronate <=> 2-Oxo-3-hydroxy-4-phosphobutanoate. 4-Phospho-D-erythronate + NAD+ <=> 2-Oxo-3-hydroxy-4-phosphobutanoate + NADH + H+ (R04210, EC 1.1.1.290). Catalysed by erythronate-4-phosphate dehydrogenase: pdxB (AQULUS_17480).
Step 3: 2-Oxo-3-hydroxy-4-phosphobutanoate <=> O-Phospho-4-hydroxy-L-threonine. O-Phospho-4-hydroxy-L-threonine + 2-Oxoglutarate <=> 2-Oxo-3-hydroxy-4-phosphobutanoate + L-Glutamate (R05085, EC 2.6.1.52). Catalysed by phosphoserine aminotransferase: serC (AQULUS_09670).
Step 4: O-Phospho-4-hydroxy-L-threonine => 2-Amino-3-oxo-4-phosphonooxybutyrate. O-Phospho-4-hydroxy-L-threonine + NAD+ <=> 2-Amino-3-oxo-4-phosphonooxybutyrate + NADH + H+ (R05681, EC 1.1.1.262). Catalysed by 4-hydroxythreonine-4-phosphate dehydrogenase: pdxA (AQULUS_03270).
Step 5: 2-Amino-3-oxo-4-phosphonooxybutyrate => 3-Amino-2-oxopropyl phosphate. 2-Amino-3-oxo-4-phosphonooxybutyrate <=> 3-Amino-2-oxopropyl phosphate + CO2 (R07406, EC 1.1.1.262). Catalysed by 4-hydroxythreonine-4-phosphate dehydrogenase: pdxA.
Step 6: 3-Amino-2-oxopropyl phosphate => Pyridoxine phosphate. 3-Amino-2-oxopropyl phosphate + 1-Deoxy-D-xylulose 5-phosphate <=> Pyridoxine phosphate + Orthophosphate + 2 H2O (R05838, EC 2.6.99.2). Catalysed by pyridoxine 5-phosphate synthase: pdxJ (AQULUS_11850).
Step 7: Pyridoxine phosphate => Pyridoxal phosphate. Pyridoxine phosphate + Oxygen <=> Hydrogen peroxide + Pyridoxal phosphate (R00278, EC 1.4.3.5). Catalysed by pyridoxamine 5'-phosphate oxidase: pdxH (AQULUS_21970).

## Further reactions
* Pyridoxine <=> Pyridoxal. Pyridoxine + Oxygen <=> Pyridoxal + Hydrogen peroxide (R01711, EC 1.4.3.5). Catalysed by pyridoxamine 5'-phosphate oxidase: pdxH.
* Pyridoxamine phosphate => Pyridoxal phosphate. Pyridoxamine phosphate + H2O + Oxygen <=> Pyridoxal phosphate + Ammonia + Hydrogen peroxide (R00277, EC 1.4.3.5). Catalysed by pyridoxamine 5'-phosphate oxidase: pdxH.
* Pyridoxamine <=> Pyridoxal. Pyridoxamine + H2O + Oxygen <=> Pyridoxal + Ammonia + Hydrogen peroxide (R01710, EC 1.4.3.5). Catalysed by pyridoxamine 5'-phosphate oxidase: pdxH.
